Organism: Lotus japonicus
Source: MapMan bin assignment (PLAZA 5.0)

Genes assigned to this bin (2):
- Lj4g0017903
- Lj6g0019013

MapMan bin: Protein biosynthesis > ribosome biogenesis > large ribosomal subunit (LSU) > LSU proteome > component RPL36a
Identifier: 17.1.2.1.38
Parent bin: Protein biosynthesis > ribosome biogenesis > large ribosomal subunit (LSU) > LSU proteome
